# CCDC17
Organism: Homo sapiens
Evidence: text mining, prediction, high-throughput screens or automatic expansion of pathway diagrams; not curated as such by hand
Identifier: Q96LX7
Protein name: Coiled-coil domain-containing protein 17

Text-mined or predicted regulation:
- Transcription factors without a cited paper, each regulates transcription of CCDC17: BCL3 [ENCODE-proximal]; FOXP1 [PAZAR, DoRothEA confidence D]; MBD2, MYNN [ReMap, DoRothEA confidence D]